L-homoserine biosynthesis

Organism: Zea mays CML69
Source: MaizeGDB_E2P2_CML69 E2P2 pathway table (computationally predicted pathway/genome database)

Steps:
1. L-aspartate + ATP => L-aspartyl-4-phosphate + ADP (EC 2.7.2.4; ASPARTATEKIN-RXN)
   enzyme: aspartate kinase, encoded by Zm00020ab065220, Zm00020ab095510, Zm00020ab098260, Zm00020ab143780, Zm00020ab179300, Zm00020ab179310, Zm00020ab179330, Zm00020ab200630, Zm00020ab260620, Zm00020ab312890, Zm00020ab422320, Zm00020ab427290
2. L-aspartyl-4-phosphate + NADPH + H+ <=> L-aspartate 4-semialdehyde + phosphate + NADP+ (EC 1.2.1.11; ASPARTATE-SEMIALDEHYDE-DEHYDROGENASE-RXN)
   enzyme: aspartate-semialdehyde dehydrogenase, encoded by Zm00020ab217360
3. L-aspartate 4-semialdehyde + NAD(P)H + H+ => L-homoserine + NAD(P)+ (EC 1.1.1.3; HOMOSERDEHYDROG-RXN)
   enzyme: homoserine dehydrogenase, encoded by Zm00020ab098260, Zm00020ab179300, Zm00020ab179310, Zm00020ab179330, Zm00020ab312890, Zm00020ab411620

Genes (14): Zm00020ab065220, Zm00020ab095510, Zm00020ab098260, Zm00020ab143780, Zm00020ab179300, Zm00020ab179310, Zm00020ab179330, Zm00020ab200630, Zm00020ab260620, Zm00020ab312890, Zm00020ab422320, Zm00020ab427290, Zm00020ab217360, Zm00020ab411620

Identifier: HOMOSERSYN-PWY
Pathway class: Other Amino Acid Biosynthesis
Linked pathways: L-homoserine -> L-methionine biosynthesis I -> L-threonine biosynthesis; L-homoserine -> L-threonine biosynthesis -> L-methionine biosynthesis I; L-aspartate -> L-aspartate biosynthesis
Evidence in the reference record: experimental

Summary (from the reference record of this pathway):
General Background: The amino-acid L-aspartate is central to the synthesis of several other amino-acids (see superpathway of lysine, threonine and methionine biosynthesis II), amongst those are L-threonine and L-methionine. Both of these compounds are synthesized from L-homoserine via O-phospho-L-homoserine. The pathway presented here shows the conversion of L-aspartate into O-phospho-L-homoserine. Although this pathway is composed of three catalytic steps, in bacteria and plant, the first (EC 2.7.2.4) and third (EC 1.1.1.3) of these steps are catalyzed by a multifunctional enzyme [PMID 16216875].
